Organism: Syntrophotalea acetylenivorans. Proteins placed by automatic annotation (unreviewed entries).

Member: lipid IVA 3-deoxy-D-manno-octulosonic acid transferase (EC 2.4.99.12). Genes: A7E78_01380 (A0A1L3GL55)
  lipid IVA (E. coli) + CMP-3-deoxy-beta-D-manno-octulosonate = alpha-Kdo-(2->6)-lipid IVA (E. coli) + CMP + H(+) [RHEA:28066]
Other members. Genes: A7E78_01410 (A0A1L3GL52)

Pathway: LPS core biosynthesis (bacterial outer membrane biogenesis) in Syntrophotalea acetylenivorans.
